Organism: Capsella rubella
Source: PlantRegMap
Method: promoter scan with the factor's binding motif, no further support

Genes with the motif in their promoter (434):
Carubv10024891m.g Carubv10010075m.g Carubv10012821m.g Carubv10018192m.g Carubv10025425m.g Carubv10021086m.g Carubv10025763m.g Carubv10019405m.g Carubv10028245m.g Carubv10020142m.g Carubv10014484m.g Carubv10002942m.g Carubv10008345m.g Carubv10010022m.g Carubv10000222m.g Carubv10023292m.g Carubv10002647m.g Carubv10024818m.g Carubv10008694m.g Carubv10003752m.g Carubv10009794m.g Carubv10013499m.g Carubv10006952m.g Carubv10022361m.g Carubv10014785m.g
Carubv10025986m.g Carubv10024180m.g Carubv10002719m.g Carubv10010110m.g Carubv10023040m.g Carubv10014577m.g Carubv10002381m.g Carubv10013352m.g Carubv10020297m.g Carubv10013096m.g Carubv10027123m.g Carubv10025870m.g Carubv10017386m.g Carubv10001357m.g Carubv10017226m.g Carubv10007001m.g Carubv10013475m.g Carubv10027913m.g Carubv10024388m.g Carubv10016815m.g Carubv10023304m.g Carubv10024477m.g Carubv10028197m.g Carubv10002094m.g Carubv10012450m.g
Carubv10006649m.g Carubv10026976m.g Carubv10012412m.g Carubv10014529m.g Carubv10020242m.g Carubv10018397m.g Carubv10021721m.g Carubv10024339m.g Carubv10019912m.g Carubv10008378m.g Carubv10007512m.g Carubv10008686m.g Carubv10025862m.g Carubv10022382m.g Carubv10014474m.g Carubv10008231m.g Carubv10025280m.g Carubv10014791m.g Carubv10003928m.g Carubv10000287m.g Carubv10026485m.g Carubv10020840m.g Carubv10026124m.g Carubv10002648m.g Carubv10025662m.g
Carubv10014783m.g Carubv10009310m.g Carubv10018777m.g Carubv10025490m.g Carubv10021088m.g Carubv10026754m.g Carubv10026711m.g Carubv10012421m.g Carubv10023923m.g Carubv10009966m.g Carubv10018506m.g Carubv10008594m.g Carubv10016032m.g Carubv10016788m.g Carubv10026484m.g Carubv10019906m.g Carubv10023531m.g Carubv10013391m.g Carubv10001732m.g Carubv10015119m.g Carubv10019538m.g Carubv10021888m.g Carubv10019308m.g Carubv10006482m.g Carubv10001802m.g
Carubv10002776m.g Carubv10025058m.g Carubv10019813m.g Carubv10000881m.g Carubv10006528m.g Carubv10022538m.g Carubv10010239m.g Carubv10018064m.g Carubv10027049m.g Carubv10008237m.g Carubv10021372m.g Carubv10021703m.g Carubv10023742m.g Carubv10023975m.g Carubv10000221m.g Carubv10004706m.g Carubv10010358m.g Carubv10005421m.g Carubv10015390m.g Carubv10008818m.g Carubv10015806m.g Carubv10019234m.g Carubv10001279m.g Carubv10021681m.g Carubv10007078m.g
Carubv10012997m.g Carubv10014937m.g Carubv10020565m.g Carubv10003796m.g Carubv10005765m.g Carubv10021044m.g Carubv10005824m.g Carubv10023123m.g Carubv10002355m.g Carubv10024204m.g Carubv10020519m.g Carubv10006012m.g Carubv10019139m.g Carubv10014609m.g Carubv10025502m.g Carubv10015303m.g Carubv10021918m.g Carubv10020947m.g Carubv10010466m.g Carubv10019553m.g Carubv10009864m.g Carubv10004019m.g Carubv10006009m.g Carubv10005729m.g Carubv10027217m.g
Carubv10010298m.g Carubv10021764m.g Carubv10019231m.g Carubv10027937m.g Carubv10015960m.g Carubv10006174m.g Carubv10001953m.g Carubv10011386m.g Carubv10023029m.g Carubv10017244m.g Carubv10002077m.g Carubv10014116m.g Carubv10026334m.g Carubv10004786m.g Carubv10016847m.g Carubv10004052m.g Carubv10026271m.g Carubv10018687m.g Carubv10021499m.g Carubv10001786m.g Carubv10003889m.g Carubv10016855m.g Carubv10024548m.g Carubv10006803m.g Carubv10020445m.g
Carubv10027294m.g Carubv10014167m.g Carubv10022327m.g Carubv10005283m.g Carubv10021620m.g Carubv10006180m.g Carubv10021333m.g Carubv10002809m.g Carubv10005185m.g Carubv10005338m.g Carubv10010839m.g Carubv10020116m.g Carubv10011993m.g Carubv10011862m.g Carubv10003402m.g Carubv10024785m.g Carubv10007830m.g Carubv10025447m.g Carubv10007315m.g Carubv10016204m.g Carubv10025808m.g Carubv10026982m.g Carubv10021752m.g Carubv10022977m.g Carubv10020327m.g
Carubv10020159m.g Carubv10001936m.g Carubv10016871m.g Carubv10027476m.g Carubv10003875m.g Carubv10012979m.g Carubv10009833m.g Carubv10004382m.g Carubv10004549m.g Carubv10027996m.g Carubv10019041m.g Carubv10000246m.g Carubv10018930m.g Carubv10013606m.g Carubv10027911m.g Carubv10026329m.g Carubv10005667m.g Carubv10007907m.g Carubv10002272m.g Carubv10023843m.g Carubv10005952m.g Carubv10025509m.g Carubv10020498m.g Carubv10004745m.g Carubv10015425m.g
Carubv10018605m.g Carubv10017472m.g Carubv10016816m.g Carubv10005284m.g Carubv10009873m.g Carubv10011177m.g Carubv10023117m.g Carubv10003226m.g Carubv10021421m.g Carubv10004104m.g Carubv10026824m.g Carubv10024572m.g Carubv10009097m.g Carubv10028597m.g Carubv10021813m.g Carubv10020374m.g Carubv10011901m.g Carubv10003060m.g Carubv10011128m.g Carubv10002896m.g Carubv10028185m.g Carubv10026602m.g Carubv10010295m.g Carubv10022500m.g Carubv10025798m.g
Carubv10021029m.g Carubv10024433m.g Carubv10026729m.g Carubv10025587m.g Carubv10001680m.g Carubv10022036m.g Carubv10017715m.g Carubv10010064m.g Carubv10027260m.g Carubv10017453m.g Carubv10026413m.g Carubv10026403m.g Carubv10015011m.g Carubv10014183m.g Carubv10010116m.g Carubv10017662m.g Carubv10003661m.g Carubv10020650m.g Carubv10023086m.g Carubv10020335m.g Carubv10022757m.g Carubv10022873m.g Carubv10004929m.g Carubv10019916m.g Carubv10027321m.g
Carubv10019467m.g Carubv10005140m.g Carubv10015300m.g Carubv10013669m.g Carubv10014101m.g Carubv10013711m.g Carubv10017143m.g Carubv10009227m.g Carubv10003999m.g Carubv10010546m.g Carubv10010945m.g Carubv10000104m.g Carubv10021226m.g Carubv10019057m.g Carubv10006022m.g Carubv10004856m.g Carubv10006241m.g Carubv10024932m.g Carubv10014752m.g Carubv10024486m.g Carubv10016007m.g Carubv10002978m.g Carubv10003958m.g Carubv10020161m.g Carubv10004480m.g
Carubv10016701m.g Carubv10008525m.g Carubv10013102m.g Carubv10008385m.g Carubv10023591m.g Carubv10005045m.g Carubv10026739m.g Carubv10015675m.g Carubv10001903m.g Carubv10001755m.g Carubv10004837m.g Carubv10004613m.g Carubv10010895m.g Carubv10004938m.g Carubv10022515m.g Carubv10028475m.g Carubv10027314m.g Carubv10014166m.g Carubv10004477m.g Carubv10007052m.g Carubv10001653m.g Carubv10011440m.g Carubv10019117m.g Carubv10010940m.g Carubv10004434m.g
Carubv10027243m.g Carubv10020209m.g Carubv10002047m.g Carubv10007603m.g Carubv10026562m.g Carubv10018258m.g Carubv10018763m.g Carubv10008752m.g Carubv10027105m.g Carubv10017257m.g Carubv10021981m.g Carubv10008663m.g Carubv10008758m.g Carubv10026879m.g Carubv10007636m.g Carubv10025842m.g Carubv10027175m.g Carubv10023552m.g Carubv10028401m.g Carubv10003704m.g Carubv10027116m.g Carubv10004681m.g Carubv10000011m.g Carubv10002215m.g Carubv10017004m.g
Carubv10001949m.g Carubv10016081m.g Carubv10013662m.g Carubv10025760m.g Carubv10020764m.g Carubv10024835m.g Carubv10012144m.g Carubv10024133m.g Carubv10025418m.g Carubv10023188m.g Carubv10013170m.g Carubv10015955m.g Carubv10017083m.g Carubv10002479m.g Carubv10028528m.g Carubv10011234m.g Carubv10015517m.g Carubv10014327m.g Carubv10006472m.g Carubv10014544m.g Carubv10005126m.g Carubv10016359m.g Carubv10008036m.g Carubv10014001m.g Carubv10019773m.g
Carubv10014619m.g Carubv10003984m.g Carubv10005533m.g Carubv10011884m.g Carubv10013761m.g Carubv10014203m.g Carubv10005546m.g Carubv10019459m.g Carubv10014295m.g Carubv10013531m.g Carubv10013864m.g Carubv10021517m.g Carubv10021699m.g Carubv10023670m.g Carubv10021017m.g Carubv10010092m.g Carubv10007779m.g Carubv10024398m.g Carubv10008160m.g Carubv10005611m.g Carubv10018039m.g Carubv10000277m.g Carubv10023788m.g Carubv10018031m.g Carubv10022928m.g
Carubv10025541m.g Carubv10001532m.g Carubv10025310m.g Carubv10027367m.g Carubv10025829m.g Carubv10001743m.g Carubv10014153m.g Carubv10012528m.g Carubv10011426m.g Carubv10026944m.g Carubv10028182m.g Carubv10021938m.g Carubv10023748m.g Carubv10018490m.g Carubv10014675m.g Carubv10017328m.g Carubv10008598m.g Carubv10027086m.g Carubv10027973m.g Carubv10002976m.g Carubv10012850m.g Carubv10020648m.g Carubv10028647m.g Carubv10011191m.g Carubv10026723m.g
Carubv10028343m.g Carubv10010793m.g Carubv10018030m.g Carubv10013541m.g Carubv10024944m.g Carubv10018177m.g Carubv10022715m.g Carubv10012351m.g Carubv10025791m.g

Regulon: Carubv10018852m.g targets
